# External stimuli response > pathogen > defense mechanisms > WRKY33-dependent plant immunity > WRKY33-activating protein (SIB)

Organism: Quercus lobata
Source: MapMan bin assignment (PLAZA 5.0)

Genes assigned to this bin (8):
QL03p028359, QL03p028391, QL03p029028, QL03p029061, QL04p017793, QL04p017813, QL04p018674, SIB2

Identifier: 26.9.3.3.2
Parent bin: External stimuli response > pathogen > defense mechanisms > WRKY33-dependent plant immunity
